Organism: Salvia miltiorrhiza Bunge
Source: RedsageCyc enzyme list, placed on PMN pathways by enzyme name (computationally predicted pathway/genome database)

Steps:
1. glycerone phosphate + NAD(P)H + H+ => sn-glycerol 3-phosphate + NAD(P)+ (EC 1.1.1.94)
   no enzyme is linked to this step in the database
2. an acyl-CoA + sn-glycerol 3-phosphate => a 2-lysophosphatidate + coenzyme A (EC 2.3.1.15)
   enzyme: acyl-CoA:sn-glycerol-3-phosphate 1-O-acyltransferase, encoded by SMIL_00008492, SMIL_00025141, SMIL_00014900, SMIL_00028037, SMIL_00027698, SMIL_00020233, SMIL_00026553, SMIL_00009381, SMIL_00028871, SMIL_00026798, SMIL_00012430, SMIL_00027179, SMIL_00027180, SMIL_00024395, SMIL_00001531, SMIL_00028823, SMIL_00019301, SMIL_00015730
3. an acyl-CoA + a 2-lysophosphatidate => a phosphatidate + coenzyme A (EC 2.3.1.51)
   enzyme: acyl-CoA:1-acyl-sn-glycerol-3-phosphate 2-O-acyltransferase, encoded by SMIL_00009741, SMIL_00008936, SMIL_00025002, SMIL_00023232, SMIL_00028287, SMIL_00002763, SMIL_00005763
4. CTP + a phosphatidate + H+ => a CDP-diacylglycerol + diphosphate (EC 2.7.7.41)
   enzyme: CTP:phosphatidate cytidyltransferase, encoded by SMIL_00029177, SMIL_00009601, SMIL_00000428, SMIL_00018201, SMIL_00001293, SMIL_00011854
5. a CDP-diacylglycerol + sn-glycerol 3-phosphate => CMP + a phosphatidylglycerophosphate + H+ (EC 2.7.8.5)
   enzyme: phosphatidylglycerophosphate synthase, encoded by SMIL_00003953, SMIL_00017953, SMIL_00017851, SMIL_00004005, SMIL_00029816
6. a phosphatidylglycerophosphate + H2O => a phosphatidylglycerol + phosphate (EC 3.1.3.27)
   enzyme: phosphatidylglycerophosphatase, encoded by SMIL_00028155, SMIL_00009846, SMIL_00014767
7. an acyl-[acyl-carrier protein] + sn-glycerol 3-phosphate => a 2-lysophosphatidate + a soluble [acyl-carrier protein] (EC 2.3.1.15)
   enzyme: acyl-acp:sn-glycerol-3-phosphate 1-O-acyltransferase, encoded by SMIL_00008492, SMIL_00025141, SMIL_00014900, SMIL_00028037, SMIL_00027698, SMIL_00020233, SMIL_00026553, SMIL_00009381, SMIL_00028871, SMIL_00026798, SMIL_00012430, SMIL_00027179, SMIL_00027180, SMIL_00024395, SMIL_00001531, SMIL_00028823, SMIL_00019301, SMIL_00015730
   follows step 1
8. a 2-lysophosphatidate + an acyl-[acyl-carrier protein] => a phosphatidate + a soluble [acyl-carrier protein] (EC 2.3.1.51)
   no enzyme is linked to this step in the database
9. H+ + L-serine => ethanolamine + CO2 (EC 4.1.1)
   no enzyme is linked to this step in the database
10. ethanolamine + ATP => H+ + O-phosphoethanolamine + ADP (EC 2.7.1.82)
   enzyme: ethanolamine kinase, encoded by SMIL_00011755, SMIL_00018654
11. H+ + O-phosphoethanolamine + CTP => CDP-ethanolamine + diphosphate (EC 2.7.7.14)
   enzyme: ethanolamine-phosphate cytidylyltransferase, encoded by SMIL_00025668, SMIL_00001530, SMIL_00015729
12. a 1,2-diacyl-sn-glycerol + CDP-ethanolamine => a phosphatidylethanolamine + CMP + H+ (EC 2.7.8.1)
   enzyme: 1,2-diacyl-sn-glycerol ethanolaminephosphotransferase, encoded by SMIL_00007984, SMIL_00012760, SMIL_00012762
13. a CDP-diacylglycerol + L-serine => CMP + a phosphatidylserine + H+ (EC 2.7.8.8)
   enzyme: phosphatidylserine synthase, encoded by SMIL_00015114, SMIL_00000256
14. a phosphatidylserine + H+ => a phosphatidylethanolamine + CO2 (EC 4.1.1.65)
   enzyme: phosphatidylserine decarboxylase, encoded by SMIL_00027222, SMIL_00024356, SMIL_00024357, SMIL_00016888
15. choline + ATP => H+ + phosphocholine + ADP (EC 2.7.1.32)
   enzyme: choline kinase, encoded by SMIL_00011755
16. H+ + phosphocholine + CTP => CDP-choline + diphosphate (EC 2.7.7.15)
   enzyme: CTP:phosphocholine cytidylyltransferase, encoded by SMIL_00012932, SMIL_00023066, SMIL_00023067, SMIL_00021902
17. a 1,2-diacyl-sn-glycerol + CDP-choline => a phosphatidylcholine + CMP + H+ (EC 2.7.8.2)
   enzyme: diacylglycerol cholinephosphotransferase, encoded by SMIL_00007984, SMIL_00004289, SMIL_00012760, SMIL_00012762
18. S-adenosyl-L-methionine + O-phosphoethanolamine => H+ + S-adenosyl-L-homocysteine + N-methylethanolamine phosphate (EC 2.1.1.103)
   enzyme: phosphoethanolamine N-methyltransferase, encoded by SMIL_00021079, SMIL_00015278, SMIL_00003541
19. S-adenosyl-L-methionine + N-methylethanolamine phosphate => H+ + N-dimethylethanolamine phosphate + S-adenosyl-L-homocysteine (EC 2.1.1.103)
   no enzyme is linked to this step in the database
20. S-adenosyl-L-methionine + N-dimethylethanolamine phosphate => H+ + phosphocholine + S-adenosyl-L-homocysteine (EC 2.1.1.103)
   no enzyme is linked to this step in the database
21. H+ + N-methylethanolamine phosphate + CTP => CDP-N-methylethanolamine + diphosphate (EC 2.7.7.57)
   no enzyme is linked to this step in the database
   follows step 18
22. CDP-N-methylethanolamine + a 1,2-diacyl-sn-glycerol => a phosphatidyl-N-methylethanolamine + CMP + H+ (EC 2.7.8)
   no enzyme is linked to this step in the database
23. S-adenosyl-L-methionine + a phosphatidyl-N-methylethanolamine => a phosphatidyl-N-dimethylethanolamine + H+ + S-adenosyl-L-homocysteine (EC 2.1.1.71)
   enzyme: phosphatidyl-N-methylethanolamine N-methyltransferase, encoded by SMIL_00025735
24. S-adenosyl-L-methionine + a phosphatidyl-N-dimethylethanolamine => a phosphatidylcholine + S-adenosyl-L-homocysteine + H+ (EC 2.1.1.71)
   no enzyme is linked to this step in the database
25. H+ + N-dimethylethanolamine phosphate + CTP => CDP-N-dimethylethanolamine + diphosphate (EC 2.7.7)
   no enzyme is linked to this step in the database
   follows step 19
26. CDP-N-dimethylethanolamine + a 1,2-diacyl-sn-glycerol => a phosphatidyl-N-dimethylethanolamine + CMP + H+ (EC 2.7.8)
   no enzyme is linked to this step in the database
27. a phosphatidylethanolamine + L-serine <=> a phosphatidylserine + ethanolamine (EC 2.7.8.29)
   no enzyme is linked to this step in the database
28. a CDP-diacylglycerol + myo-inositol => a 1-phosphatidyl-1D-myo-inositol + CMP + H+ (EC 2.7.8.11)
   enzyme: phosphatidylinositol synthase, encoded by SMIL_00014799, SMIL_00022038, SMIL_00026482

Genes (65): SMIL_00008492, SMIL_00025141, SMIL_00014900, SMIL_00028037, SMIL_00027698, SMIL_00020233, SMIL_00026553, SMIL_00009381, SMIL_00028871, SMIL_00026798, SMIL_00012430, SMIL_00027179, SMIL_00027180, SMIL_00024395, SMIL_00001531, SMIL_00028823, SMIL_00019301, SMIL_00015730, SMIL_00009741, SMIL_00008936, SMIL_00025002, SMIL_00023232, SMIL_00028287, SMIL_00002763, SMIL_00005763, SMIL_00029177, SMIL_00009601, SMIL_00000428, SMIL_00018201, SMIL_00001293, SMIL_00011854, SMIL_00003953, SMIL_00017953, SMIL_00017851, SMIL_00004005, SMIL_00029816, SMIL_00028155, SMIL_00009846, SMIL_00014767, SMIL_00011755, SMIL_00018654, SMIL_00025668, SMIL_00001530, SMIL_00015729, SMIL_00007984, SMIL_00012760, SMIL_00012762, SMIL_00015114, SMIL_00000256, SMIL_00027222, SMIL_00024356, SMIL_00024357, SMIL_00016888, SMIL_00012932, SMIL_00023066, SMIL_00023067, SMIL_00021902, SMIL_00004289, SMIL_00021079, SMIL_00015278, SMIL_00003541, SMIL_00025735, SMIL_00014799, SMIL_00022038, SMIL_00026482

The pathway described above is: superpathway of phospholipid biosynthesis II (plants)

Identifier: PHOSLIPSYN2-PWY
Synonyms: phosphoglyceride biosynthesis
Pathway class: Phospholipid Biosynthesis
Evidence in the reference record: author statement

Summary (from the reference record of this pathway):
Phospholipids are the major structural components of biological membranes. Some phospholipids (i.e. phosphatidylinositol) also serve as important lipid-signaling molecules. In plants, phospholipids predominate extra-chloroplast membranes including the plasma membrane, mitochondria membrane, endoplasmic reticulum, and microsomal membrane, with phosphatidylcholine and phosphatidylethanolamine being the major constituents. On the other hand, glycolipids predominate chloroplast envolope and thylakoid membranes. Phosphatidylglycerol is the only phospholipid found in chloroplast thylakoids, and is critical for the structural and functional integrity of the thylakoid membranes. Phospholipids are mostly synthesized in the endoplasmic reticulum membrane. Once synthesized, they are transported to other phospholipid containing membranes. However, genetic and biochemical evidence has demonstrated that phosphatidylglycerol can be synthesized in the plastids[PMID 16774646]. In addition, mitochondria also contain enzymes for phospholipid synthesis, thus we cannot rule out the possibility that phospholipids can be synthesized there.
